Ubiquinone biosynthesis in Bartonella schoenbuchensis m07a

Class: Cofactor biosynthesis. Proteins placed by automatic annotation (unreviewed entries).

Member: chorismate lyase (EC 4.1.3.40). Genes: ubiC (m07a_09280, N6VIN2)
  chorismate = 4-hydroxybenzoate + pyruvate [RHEA:16505]
Member: 4-hydroxybenzoate polyprenyltransferase (EC 2.5.1.39). Genes: ubiA (m07a_03220, N6VDU5)
  all-trans-octaprenyl diphosphate + 4-hydroxybenzoate = 4-hydroxy-3-(all-trans-octaprenyl)benzoate + diphosphate [RHEA:27782]
Member: 2-methoxy-6-polyprenyl-1,4-benzoquinol methylase (EC 2.1.1.201); demethylmenaquinone methyltransferase (EC 2.1.1.163). Genes: ubiE (m07a_00350, N6UQZ5)
  a 2-methoxy-6-(all-trans-polyprenyl)benzene-1,4-diol + S-adenosyl-L-methionine = a 5-methoxy-2-methyl-3-(all-trans-polyprenyl)benzene-1,4-diol + S-adenosyl-L-homocysteine + H(+) [RHEA:28286]
  a 2-demethylmenaquinol + S-adenosyl-L-methionine = a menaquinol + S-adenosyl-L-homocysteine + H(+) [RHEA:42640]
Member: 3-demethylubiquinol 3-O-methyltransferase (EC 2.1.1.64); 2-polyprenyl-6-hydroxyphenol methylase (EC 2.1.1.222). Genes: ubiG (m07a_02960, N6VDR5)
  a 3-demethylubiquinol + S-adenosyl-L-methionine = a ubiquinol + S-adenosyl-L-homocysteine + H(+) [RHEA:44380]
  a 3-(all-trans-polyprenyl)benzene-1,2-diol + S-adenosyl-L-methionine = a 2-methoxy-6-(all-trans-polyprenyl)phenol + S-adenosyl-L-homocysteine + H(+) [RHEA:31411]
Other members. Genes: m07a_13180 (N6UDQ0), ubiH (m07a_06670, N6VL65), aarF (m07a_00340, N6VND2)
